# Vesicle trafficking > post-Golgi trafficking > clathrin coated vesicle (CCV) machinery > TPLATE cargo co-adaptor complex > component LOLITA

Organism: Quercus lobata
Source: MapMan bin assignment (PLAZA 5.0)

Genes assigned to this bin (3):
- LOC115974957 (TSET complex member tstD-like)
- LOC115988495 (TSET complex member tstD-like)
- QL05p029040

Identifier: 22.3.1.7.3
Parent bin: Vesicle trafficking > post-Golgi trafficking > clathrin coated vesicle (CCV) machinery > TPLATE cargo co-adaptor complex
